Pathway: Oxidative phosphorylation - Streptococcus uberis
KEGG pathway sub00190
Organism: Streptococcus uberis (Prokaryotes > Bacteria > Bacilli > Streptococcus)
Derived from the reference map by orthology, which does not show that the pathway is active here.
Class: Metabolism > Energy metabolism

[Genes]
- SUB0103: pyridine nucleotide-disulphide oxidoreductase [K03885; EC 1.6.5.9]
- cydA (SUB0104): cytochrome d ubiquinol oxidase subunit I [K00425; EC 7.1.1.7]
- cydB (SUB0105): cytochrome d ubiquinol oxidase subunit II [K00426; EC 7.1.1.7]
- atpA (SUB0670): ATP synthase alpha chain [K02111; EC 7.1.2.2, 7.2.2.1]
- atpD (SUB0672): ATP synthase beta chain [K02112; EC 7.1.2.2, 7.2.2.1]
- atpG (SUB0671): ATP synthase gamma chain [K02115]
- atpH (SUB0669): putative ATP synthase delta chain [K02113]
- atpC (SUB0673): ATP synthase epsilon chain [K02114]
- atpB (SUB0667): ATP synthase [K02108]
- atpF (SUB0668): ATP synthase [K02109]
- atpE (SUB0666): ATP synthase [K02110]

[Modules complete in this genome]
- F-type ATPase, prokaryotes and chloroplasts (M00157)
